L-kynurenine degradation in Flavobacterium kingsejongi

Class: Amino-acid degradation. Proteins placed by automatic annotation (unreviewed entries).

Sub-pathway: L-alanine and anthranilate from L-kynurenine
Step 1 of 1: kynureninase (EC 3.7.1.3). Genes: kynU (FK004_07975, A0A2S1LNH1)
  L-kynurenine + H2O = anthranilate + L-alanine + H(+) [RHEA:16813]
  3-hydroxy-L-kynurenine + H2O = 3-hydroxyanthranilate + L-alanine + H(+) [RHEA:25143]
